Lipid A biosynthesis in Allomeiothermus silvanus DSM 9946

Genome GCF_000092125.1 (Deinococcota); 4 of 9 orthologous groups present.

- LpxA, Acyl-[acyl carrier protein]--UDP-N-acetylglucosamine O-acyltransferase (COG1043; EC 2.3.1.129): MESIL_RS04405 (WP_013157364.1, 261 aa)
- LpxC, UDP-3-O-acyl-N-acetylglucosamine deacetylase (COG0774; EC 3.5.1.108): MESIL_RS04390 (WP_013157361.1, 268 aa)
- LpxD, UDP-3-O-[3-hydroxymyristoyl] glucosamine N-acyltransferase (COG1044; EC 2.3.1.191): MESIL_RS04385 (WP_013157360.1, 332 aa)
- LpxB, Lipid A disaccharide synthetase (COG0763; EC 2.4.1.182): MESIL_RS04410 (WP_013157365.1, 389 aa)
Not found in this genome: LpxK (COG1663), KdsA (COG2877), KdsB (COG1212), KdtA (COG1519), LpxP (COG1560)
